One subsystem of phaeogem Ectocarpus subulatus, a genome-scale metabolic model of Ectocarpus subulatus: 4 reactions and 18 genes.

1. Trimethylaminoacetate:L-homosysteine S-methyltransferase
   L-homocysteine + glycine betaine → L-methionine + N,N-dimethylglycine  (cytosol)
   Genes: EsuBft400_9

2. 5,10-Methylenetetrahydrofolate:glycine hydroxymethyltransferase
   L-serine + a tetrahydrofolate ⇌ glycine + a 5,10-methylenetetrahydrofolate + H2O  (cytosol)
   Genes: (EsuBft815_8) or (EsuBft3828_2) or (EsuBft113_16) or (EsuBft2687_4 and EsuBft1249_3 and EsuBft1000_2 and EsuBft3783_2 and EsuBft1198_8 and EsuBft287_3 and EsuBft3319_3) or (EsuBft1220_13 and EsuBft1394_8 and EsuBft144_14 and EsuBft218_18) or (EsuBft271_8) or (EsuBft815_8 and EsuBft3828_2) or (EsuBft543_4) or (EsuBft815_8 and EsuBft3828_2 and EsuBft271_8)

3. RXN-15124
   2-aminoprop-2-enoate → 2-iminopropanoate  (cytosol)

4. RXN-15127
   2-iminopropanoate + H2O → pyruvate + ammonium  (cytosol)
   Genes: EsuBft306_6

Subsystem: glycine betaine degradation I